# Photosynthesis > photophosphorylation > photosystem II

Organism: Triticum aestivum
Source: MapMan bin assignment (PLAZA 5.0)

Photosynthesis > photophosphorylation > photosystem II > LHC-II complex (67):
- LOC123113818 (chlorophyll a-b binding protein of LHCII type 1)
- TraesCS1B03G0871200
- LOC123148365 (chlorophyll a-b binding protein of LHCII type III, chloroplastic)
- LOC123123325 (chlorophyll a-b binding protein of LHCII type 1)
- LOC123182882 (chlorophyll a-b binding protein of LHCII type 1)
- LOC123105513 (chlorophyll a-b binding protein of LHCII type 1)
- LOC123103444 (chlorophyll a-b binding protein 7, chloroplastic)
- LOC123143430 (chlorophyll a-b binding protein of LHCII type 1)
- TraesCS5B03G1135400
- LOC123136077 (chlorophyll a-b binding protein of LHCII type 1-like)
- LOC123143417 (chlorophyll a-b binding protein of LHCII type 1)
- LOC123122527 (chlorophyll a-b binding protein of LHCII type 1)
- LOC123143588 (chlorophyll a-b binding protein of LHCII type 1)
- LOC123086754 (chlorophyll a-b binding protein CP26, chloroplastic)
- LOC123132053 (chlorophyll a-b binding protein of LHCII type 1)
- LOC123060502 (chlorophyll a-b binding protein of LHCII type 1)
- LOC123104728 (chlorophyll a-b binding protein of LHCII type 1)
- LOC123143423 (chlorophyll a-b binding protein of LHCII type 1)
- LOC123112836 (chlorophyll a-b binding protein, chloroplastic)
- LOC123188273 (chlorophyll a-b binding protein CP29.2, chloroplastic)
- LOC123168972 (chlorophyll a-b binding protein of LHCII type 1)
- LOC123163221 (chlorophyll a-b binding protein of LHCII type 1)
- LOC123121097 (chlorophyll a-b binding protein 7, chloroplastic)
- LOC123123326 (chlorophyll a-b binding protein of LHCII type 1)
- LOC123122327 (chlorophyll a-b binding protein, chloroplastic)
- LOC123132054 (chlorophyll a-b binding protein of LHCII type 1)
- LOC123113821 (chlorophyll a-b binding protein of LHCII type 1)
- LOC123151167 (chlorophyll a-b binding protein of LHCII type 1)
- LOC123136082 (chlorophyll a-b binding protein of LHCII type 1)
- LOC100682487 (chlorophyll a-b binding protein of LHCII type 1)
- TraesCS6A03G0217100
- LOC123113017 (chlorophyll a-b binding protein of LHCII type 1)
- LOC123164159 (chlorophyll a-b binding protein of LHCII type 1-like)
- TraesCS7A03G0459000
- TraesCS6A03G0216900
- LOC123169666 (chlorophyll a-b binding protein of LHCII type 1)
- LOC123136079 (chlorophyll a-b binding protein of LHCII type 1)
- LOC123053510 (chlorophyll a-b binding protein CP24 10B, chloroplastic)
- LOC123132049 (chlorophyll a-b binding protein of LHCII type 1)
- LOC123183260 (chlorophyll a-b binding protein of LHCII type III, chloroplastic)
- LOC123068673 (chlorophyll a-b binding protein, chloroplastic-like)
- LOC123052387 (chlorophyll a-b binding protein CP29.2, chloroplastic)
- TraesCS1D03G0873600
- LOC123104562 (chlorophyll a-b binding protein, chloroplastic)
- LOC123044554 (chlorophyll a-b binding protein CP29.2, chloroplastic)
- LOC123146389 (chlorophyll a-b binding protein of LHCII type 1)
- LOC123182417 (chlorophyll a-b binding protein of LHCII type 1)
- LOC123123324 (chlorophyll a-b binding protein of LHCII type 1)
- LOC123068639 (chlorophyll a-b binding protein of LHCII type 1)
- LOC123111646 (chlorophyll a-b binding protein 7, chloroplastic)
- LOC123182883 (chlorophyll a-b binding protein of LHCII type 1)
- LOC123105512 (chlorophyll a-b binding protein of LHCII type 1)
- LOC123091226 (chlorophyll a-b binding protein CP26, chloroplastic)
- TraesCS1D03G0874000
- LOC123152634 (chlorophyll a-b binding protein of LHCII type 1)
- TraesCS2B03G0885800
- LOC123132051 (chlorophyll a-b binding protein of LHCII type 1)
- LOC123146452 (chlorophyll a-b binding protein, chloroplastic)
- LOC123160302 (chlorophyll a-b binding protein of LHCII type 1)
- LOC123188262 (chlorophyll a-b binding protein of LHCII type III, chloroplastic)
- LOC123096214 (chlorophyll a-b binding protein CP26, chloroplastic)
- LOC123136085 (chlorophyll a-b binding protein of LHCII type 1)
- LOC123183162 (chlorophyll a-b binding protein, chloroplastic-like)
- LOC123113817 (chlorophyll a-b binding protein of LHCII type 1)
- LOC123175700 (chlorophyll a-b binding protein of LHCII type 1-like)
- LOC123189406 (chlorophyll a-b binding protein CP24 10B, chloroplastic)
- TraesCS6A03G0217000

Photosynthesis > photophosphorylation > photosystem II > PS-II complex (190):
LOC100049048 LOC123043732 LOC123044987 LOC123045025 LOC123045574 LOC123051035 LOC123051589 LOC123052491 LOC123052872 LOC123052884 LOC123070959 LOC123079341 LOC123079998 LOC123095796 LOC123095935 LOC123099920 LOC123119057 LOC123128767 LOC123128885 LOC123131996 LOC123136041 LOC123139111 LOC123139414 LOC123143574 LOC123146030
LOC123147504 LOC123157070 LOC123165132 LOC123172465 LOC123172483 LOC123172501 LOC123172639 LOC123172667 LOC123181322 LOC123187525 LOC123188682 LOC543290 LOC543291 LOC543448 psbE psbF psbH psbI psbJ psbL psbM psbT psbZ TraesCS1A03G0238600 TraesCS1A03G0328200
TraesCS1A03G0448000 TraesCS1A03G0448200 TraesCS1A03G0809500 TraesCS1A03G0810000 TraesCS1A03G0818400 TraesCS1A03G0929500 TraesCS1A03G0930900 TraesCS1A03G0931200 TraesCS1B03G0206200 TraesCS1B03G1088800 TraesCS1D03G0159700 TraesCS1D03G0160300 TraesCS1D03G0161300 TraesCS1D03G0438700 TraesCS1D03G0439000 TraesCS1D03G0439200 TraesCS1D03G0439500 TraesCS1D03G0440400 TraesCS1D03G0462400 TraesCS1D03G0463400 TraesCS1D03G0468600 TraesCS1D03G0468700 TraesCS1D03G0470300 TraesCS1D03G0470500 TraesCS1D03G0482400
TraesCS1D03G0482500 TraesCS1D03G0532600 TraesCS1D03G0566200 TraesCS2A03G0180300 TraesCS2A03G0460300 TraesCS2A03G0519200 TraesCS2A03G0519400 TraesCS2A03G0559300 TraesCS2A03G0561000 TraesCS2A03G0561100 TraesCS2A03G0562000 TraesCS2A03G0609600 TraesCS2B03G0459600 TraesCS2B03G0697700 TraesCS2B03G0734800 TraesCS2B03G0861400 TraesCS2B03G0861500 TraesCS2D03G0040500 TraesCS2D03G0486600 TraesCS2D03G0593400 TraesCS2D03G0626100 TraesCS2D03G0626200 TraesCS2D03G1144300 TraesCS2D03G1200200 TraesCS2D03G1328900
TraesCS3A03G1129300 TraesCS3B03G0150900 TraesCS3B03G0295000 TraesCS3B03G0446900 TraesCS3B03G0447100 TraesCS3B03G0447200 TraesCS3B03G0448900 TraesCS3D03G0053500 TraesCS3D03G0097100 TraesCS3D03G0097400 TraesCS3D03G0444200 TraesCS3D03G0459900 TraesCS3D03G0541100 TraesCS3D03G0666900 TraesCS3D03G0902600 TraesCS3D03G0982800 TraesCS3D03G1051200 TraesCS4A03G0341700 TraesCS4A03G0388200 TraesCS4A03G0389000 TraesCS4A03G0390500 TraesCS4A03G0390600 TraesCS4A03G0417100 TraesCS4B03G0183700 TraesCS4B03G0355300
TraesCS4B03G0423200 TraesCS4B03G0423700 TraesCS4B03G0424600 TraesCS4D03G0074900 TraesCS4D03G0276600 TraesCS4D03G0279700 TraesCS4D03G0346800 TraesCS4D03G0349300 TraesCS5A03G0193200 TraesCS5A03G0997400 TraesCS5A03G1030800 TraesCS5A03G1142600 TraesCS5A03G1222100 TraesCS5A03G1222200 TraesCS5A03G1222300 TraesCS5A03G1222400 TraesCS5B03G0113600 TraesCS5B03G0222700 TraesCS5B03G0682500 TraesCS5D03G0016800 TraesCS5D03G0016900 TraesCS5D03G0018500 TraesCS5D03G0021000 TraesCS5D03G0021800 TraesCS5D03G0252000
TraesCS5D03G0252100 TraesCS5D03G0291400 TraesCS5D03G0291500 TraesCS5D03G0515300 TraesCS5D03G0515400 TraesCS5D03G0515500 TraesCS5D03G0516900 TraesCS5D03G0711700 TraesCS5D03G1011300 TraesCS5D03G1012100 TraesCS5D03G1046600 TraesCS5D03G1237200 TraesCS6A03G0045100 TraesCS6A03G0045400 TraesCS6B03G0087700 TraesCS6B03G0314400 TraesCS6B03G0668100 TraesCS6B03G0669200 TraesCS6D03G0118500 TraesCS6D03G0167900 TraesCS6D03G0307300 TraesCS6D03G0862400 TraesCS7A03G0225500 TraesCS7A03G0231700 TraesCS7A03G0235600
TraesCS7A03G0629800 TraesCS7A03G0695500 TraesCS7A03G0695600 TraesCS7A03G0938600 TraesCS7B03G0123600 TraesCS7B03G0243900 TraesCS7B03G0244000 TraesCS7B03G0287700 TraesCS7B03G0310400 TraesCS7B03G1231900 TraesCS7B03G1236600 TraesCS7B03G1347100 TraesCS7D03G0613200 TraesCS7D03G0661100 TraesCS7D03G0723800

Photosynthesis > photophosphorylation > photosystem II > assembly (101):
LOC123149060, LOC123091223, LOC123121736, TraesCS1B03G0547600, LOC123060457, TraesCS2D03G0453800, LOC123149869, LOC123114179, LOC123142228, TraesCS4D03G0074800, LOC123085784, LOC123160774, LOC123087755, LOC123166969, LOC123131426, TraesCS5D03G0018400, LOC123068595, LOC123102472, TraesCS5D03G1127400, LOC123135981, LOC123078486, LOC123119948, LOC123143479, LOC123131976, LOC123152614,
LOC123098537, LOC123168915, LOC123046038, LOC123061383, LOC123157908, LOC123079978, TraesCS1D03G0440300, LOC123131773, LOC123098880, TraesCS1A03G0328300, LOC123044553, LOC123053324, LOC123157510, LOC123119702, LOC123086759, LOC123161889, LOC123066100, LOC123165992, LOC123084817, TraesCS3A03G0856900, LOC123189811, LOC123093266, LOC123148589, LOC123123479, LOC123102800,
LOC123132131, LOC123147863, LOC123062956, LOC123108305, LOC123146316, LOC543119, LOC123070029, LOC123156268, LOC123096218, TraesCS5D03G0517000, LOC123093609, LOC123164618, LOC123170365, TraesCS2D03G0844800, LOC123187597, LOC123097555, psbN, LOC123143499, LOC123183155, LOC123068999, LOC123099672, LOC123079721, LOC123080149, LOC123049347, LOC123062802,
LOC123071645, LOC123140019, LOC123077529, LOC123189223, TraesCSU03G0538700, TraesCS1D03G0470400, LOC123052711, LOC123147313, TraesCS4B03G0481800, LOC123135646, LOC123168012, TraesCS6B03G0274600, LOC123051677, TraesCS3B03G0980700, LOC123131960, TraesCS3D03G0982700, LOC123181411, LOC123188474, LOC123188272, LOC123143225, LOC123043817, LOC123055054, LOC123156704, LOC123077139, LOC542973,
LOC123110694

Photosynthesis > photophosphorylation > photosystem II > repair and reassembly cycle (63):
LOC123044885, LOC123052641, LOC123059994, LOC123085130, LOC123085170, LOC123087420, LOC123092754, LOC123092772, LOC123094128, LOC123095053, LOC123095571, LOC123098048, LOC123098068, LOC123100132, LOC123103809, LOC123103810, LOC123103812, LOC123107085, LOC123112044, LOC123112046, LOC123112047, LOC123112048, LOC123116210, LOC123124835, LOC123124836,
LOC123124837, LOC123124838, LOC123124839, LOC123124840, LOC123124842, LOC123127612, LOC123136903, LOC123137376, LOC123138229, LOC123138302, LOC123144717, LOC123149152, LOC123149765, LOC123150286, LOC123150377, LOC123154477, LOC123157974, LOC123158931, LOC123159943, LOC123161268, LOC123162610, LOC123163678, LOC123163754, LOC123163846, LOC123164751,
LOC123165258, LOC123165340, LOC123166303, LOC123168509, LOC123171846, LOC123171862, LOC123171878, LOC123182358, LOC123188595, LOC542772, TraesCS1A03G0781800, TraesCS4A03G0164800, TraesCS5A03G0564900

Photosynthesis > photophosphorylation > photosystem II > photosynthetic acclimation (99):
LOC123157110, LOC123091653, LOC123066237, LOC123071564, LOC123059051, LOC123078380, LOC123160120, LOC123051088, LOC123135873, LOC123143472, LOC123138309, LOC123171591, LOC123079899, LOC123169701, LOC123074089, LOC123045605, LOC123188560, LOC123148504, LOC123190843, LOC123155470, LOC123070851, LOC123170283, LOC123057920, LOC123085505, LOC123110648,
LOC123095778, LOC123159749, LOC123079239, LOC123087190, LOC123096540, LOC123150318, LOC123168499, LOC123162617, LOC123092531, LOC123137047, LOC123097471, LOC123189027, LOC123070010, LOC123086408, LOC123145561, LOC123078469, LOC123075277, TraesCS4D03G0496100, LOC123044793, LOC123047185, LOC123112263, LOC123168962, LOC123046808, LOC123148506, LOC123169648,
LOC123061364, LOC123128288, LOC123104032, LOC123182372, LOC123062125, LOC123154793, LOC123053443, LOC123137442, LOC123147519, LOC123062743, LOC123052695, LOC123137124, LOC123168933, LOC123128437, LOC123061289, LOC123182379, LOC123144788, LOC123161995, LOC123141756, LOC123154455, LOC123190508, LOC123085684, LOC123102510, LOC542878, LOC123150665,
LOC123054660, LOC123138141, LOC123182890, TraesCS7A03G1001800, LOC123163859, LOC123053120, LOC123090764, LOC123069933, LOC123160880, LOC123054994, LOC123110667, LOC123155894, LOC542859, LOC123097659, LOC123165046, TraesCS3B03G0739700, LOC123060111, LOC123065960, LOC123064937, LOC123121781, LOC123166927, LOC123060198, LOC123127676, LOC123119670

Identifier: 1.1.1
Parent bin: Photosynthesis > photophosphorylation
Child terms with annotated genes: Photosynthesis > photophosphorylation > photosystem II > LHC-II complex (67); Photosynthesis > photophosphorylation > photosystem II > PS-II complex (190); Photosynthesis > photophosphorylation > photosystem II > assembly (101); Photosynthesis > photophosphorylation > photosystem II > repair and reassembly cycle (63); Photosynthesis > photophosphorylation > photosystem II > photosynthetic acclimation (99)
